Organism: Miscanthus sinensis
Source: MapMan bin assignment (PLAZA 5.0)

C-24 methyltransferase (7):
Misin01G038900, Misin04G083200, Misin16G245500, Misin03G085500, Misin17G255300, Misin01G038700, Misin02G506700

Obtusifoliol 14-alpha demethylase (20):
Misin07G315100, MisinT239900, Misin04G145700, Misin04G324700, Misin14G047500, Misin15G020700, Misin03G322800, Misin15G130200, Misin09G161700, MisinT327100, Misin10G114600, Misin16G141100, Misin14G116700, Misin05G200600, Misin10G137200, Misin13G085700, Misin09G137400, Misin10G114700, MisinT032200, MisinT038400

Delta14 reductase (2):
Misin03G119300, Misin04G128000

Delta8-delta7 isomerase (5):
MisinT109000, Misin12G021800, Misin05G093800, Misin05G092800, Misin05G093000

C-5 desaturase (2):
Misin06G087600, Misin05G078400

Delta7 reductase (2):
Misin07G338800, Misin08G129900

Delta24 reductase (4):
MisinT029700, Misin18G280100, Misin07G555800, Misin19G275200

Cyclopropylsterol isomerase (4):
Misin17G035300, Misin16G024500, Misin16G043600, Misin17G026100

C-22 desaturase (1):
Misin06G016800

MapMan bin: Lipid metabolism > phytosterol biosynthesis > plant sterol pathway
Identifier: 5.5.1
Parent bin: Lipid metabolism > phytosterol biosynthesis
Child terms with annotated genes: Lipid metabolism > phytosterol biosynthesis > plant sterol pathway > sterol C-24 methyltransferase (7); Lipid metabolism > phytosterol biosynthesis > plant sterol pathway > obtusifoliol 14-alpha demethylase (20); Lipid metabolism > phytosterol biosynthesis > plant sterol pathway > sterol delta14 reductase (2); Lipid metabolism > phytosterol biosynthesis > plant sterol pathway > sterol delta8-delta7 isomerase (5); Lipid metabolism > phytosterol biosynthesis > plant sterol pathway > delta7-sterol C-5 desaturase (2); Lipid metabolism > phytosterol biosynthesis > plant sterol pathway > sterol delta7 reductase (2); Lipid metabolism > phytosterol biosynthesis > plant sterol pathway > sterol delta24 reductase (4); Lipid metabolism > phytosterol biosynthesis > plant sterol pathway > cyclopropylsterol isomerase (CPI) (4); Lipid metabolism > phytosterol biosynthesis > plant sterol pathway > sterol C-22 desaturase (1)
